4-aminobutanoate degradation in Eleutherodactylus coqui

Class: Amino-acid degradation. Proteins placed by automatic annotation (unreviewed entries).

Member: succinate-semialdehyde dehydrogenase (NAD(+)) (EC 1.2.1.24); succinate-semialdehyde dehydrogenase [NAD(P)(+)] (EC 1.2.1.16). Genes: GDO78_012706 (A0A8J6F1P2)
  succinate semialdehyde + NAD(+) + H2O = succinate + NADH + 2 H(+) [RHEA:13217]
